A KEGG organism pathway
Organism: Caproicibacterium argilliputei (Prokaryotes > Bacteria > Clostridia > Caproicibacterium)
The steps and any description are KEGG's general ones. This genome's genes are matched to them by orthology.
Only part of this genome's gene assignments is listed here.

Reactions:
* Malonyl-CoA + Acyl-carrier protein => Malonyl-[acyl-carrier protein]. Malonyl-CoA + Acyl-carrier protein <=> CoA + Malonyl-[acyl-carrier protein] (R01626, EC 2.3.1.39). Catalysed by [acyl-carrier-protein] S-malonyltransferase: PXC00_06775.
* Apo-[acyl-carrier protein] => Acyl-carrier protein. CoA + Apo-[acyl-carrier protein] <=> Adenosine 3',5'-bisphosphate + Acyl-carrier protein (R01625, EC 2.7.8.7). Catalysed by holo-[acyl-carrier protein] synthase: acpS (PXC00_08185).

This pathway is Mycolic acid biosynthesis - Caproicibacterium argilliputei.
KEGG pathway carl00074
Class: Metabolism > Lipid metabolism
